Pathway: Biotin metabolism - Sphaerobacter thermophilus
KEGG pathway sti00780
Organism: Sphaerobacter thermophilus (Prokaryotes > Bacteria > Thermomicrobiota > Sphaerobacter)
Derived from the reference map by orthology, which does not show that the pathway is active here.
Class: Metabolism > Metabolism of cofactors and vitamins

Biotin (vitamin H or vitamin B7) is the essential cofactor of biotin-dependent carboxylases, such as pyruvate carboxylase and acetyl-CoA carboxylase. Mammals cannot synthesize biotin, while in bacteria, fungi, and plants it is synthesized from pimelate thioester through different pathways. In E. coli and many organisms, pimelate thioester is derived from malonyl-ACP. The pathway starts with the methylation to malonyl-ACP methyl ester, followed by the fatty acid chain elongation cycle to form pimeloyl-ACP methyl ester, which is then demethylated to form pimeloyl-ACP. Pimeloyl-ACP is converted to biotin through the final four steps in the biotin bicyclic ring assembly, which are conserved among biotin-producing organisms. In B. subtilis, biotin is derived from pimeloyl-ACP formed by oxidative cleavage of long-chain acyl-ACPs. Some bacteria synthesize biotin from pimeloyl-CoA derived from pimelate. Biotin is covalently attached to biotin-dependent carboxylase by biotin protein ligase, also known as holocarboxylase synthase in mammals, to form an active holocarboxylase. After degradation of the biotinylated carboxylase into biocytin, it is further degraded by biotinidase to release free biotin, which is recycled in holocarboxylase synthesis. Biotin is catabolized by beta-oxidation of the valeric acid side chain or oxidation of sulfur in the heterocyclic ring.

## Pimeloyl-ACP biosynthesis, BioC-BioH pathway, malonyl-ACP => pimeloyl-ACP (module M00572, partly present)
1) Malonyl-[acyl-carrier protein] => Malonyl-[acp] methyl ester. Reaction R09543. No gene is listed for this step.
2) Malonyl-[acp] methyl ester => 3-Ketoglutaryl-[acp] methyl ester. Malonyl-[acp] methyl ester + Malonyl-[acyl-carrier protein] <=> 3-Ketoglutaryl-[acp] methyl ester + CO2 + Acyl-carrier protein (R10115, EC 2.3.1.179). Catalysed by 3-oxoacyl-[acyl-carrier-protein] synthase II: Sthe_0644, Sthe_1004, Sthe_1211, Sthe_2652.
3) 3-Ketoglutaryl-[acp] methyl ester => 3-Hydroxyglutaryl-[acp] methyl ester. 3-Ketoglutaryl-[acp] methyl ester + NADPH + H+ <=> 3-Hydroxyglutaryl-[acp] methyl ester + NADP+ (R10116, EC 1.1.1.100). Catalysed by 3-oxoacyl-[acyl-carrier protein] reductase: Sthe_0201, Sthe_0290, Sthe_0375, Sthe_0394, Sthe_2845, Sthe_3439.
4) 3-Hydroxyglutaryl-[acp] methyl ester => Enoylglutaryl-[acp] methyl ester. 3-Hydroxyglutaryl-[acp] methyl ester <=> Enoylglutaryl-[acp] methyl ester + H2O (R10117, EC 4.2.1.59). Catalysed by 3-hydroxyacyl-[acyl-carrier-protein] dehydratase: Sthe_1711.
5) Enoylglutaryl-[acp] methyl ester => Glutaryl-[acp] methyl ester. Reaction R10118. No gene is listed for this step.
6) Glutaryl-[acp] methyl ester => 3-Ketopimeloyl-[acp] methyl ester. Glutaryl-[acp] methyl ester + Malonyl-[acyl-carrier protein] <=> 3-Ketopimeloyl-[acp] methyl ester + CO2 + Acyl-carrier protein (R10119, EC 2.3.1.179). Catalysed by 3-oxoacyl-[acyl-carrier-protein] synthase II: Sthe_0644, Sthe_1004, Sthe_1211, Sthe_2652.
7) 3-Ketopimeloyl-[acp] methyl ester => 3-Hydroxypimeloyl-[acp] methyl ester. 3-Ketopimeloyl-[acp] methyl ester + NADPH + H+ <=> 3-Hydroxypimeloyl-[acp] methyl ester + NADP+ (R10120, EC 1.1.1.100). Catalysed by 3-oxoacyl-[acyl-carrier protein] reductase: Sthe_0201, Sthe_0290, Sthe_0375, Sthe_0394, Sthe_2845, Sthe_3439.
8) 3-Hydroxypimeloyl-[acp] methyl ester => Enoylpimeloyl-[acp] methyl ester. 3-Hydroxypimeloyl-[acp] methyl ester <=> Enoylpimeloyl-[acp] methyl ester + H2O (R10121, EC 4.2.1.59). Catalysed by 3-hydroxyacyl-[acyl-carrier-protein] dehydratase: Sthe_1711.
9) Enoylpimeloyl-[acp] methyl ester => Pimeloyl-[acyl-carrier protein] methyl ester. Reaction R10122. No gene is listed for this step.
10) Pimeloyl-[acyl-carrier protein] methyl ester => Pimeloyl-[acyl-carrier protein]. Reaction R09725. No gene is listed for this step.

## Further reactions
- Biotin => Biotinyl-5'-AMP. ATP + Biotin <=> Diphosphate + Biotinyl-5'-AMP (R01074, EC 6.3.4.15). Catalysed by BirA family transcriptional regulator, biotin operon repressor / biotin---[acetyl-CoA-carboxylase] ligase: Sthe_0816.
- Biotinyl-5'-AMP => Holo-[carboxylase]. Biotinyl-5'-AMP + Apo-[carboxylase] <=> AMP + Holo-[carboxylase] (R05145, EC 6.3.4.15). Catalysed by BirA family transcriptional regulator, biotin operon repressor / biotin---[acetyl-CoA-carboxylase] ligase: Sthe_0816.
